Hyaluronan biosynthesis in Cochlearius cochlearius

Class: Glycan biosynthesis. Proteins placed by automatic annotation (unreviewed entries).

Member: hyaluronan synthase (EC 2.4.1.212). Genes: Has2 (COCCOC_R13180, A0A7K8PSS5)
  [hyaluronan](n) + UDP-N-acetyl-alpha-D-glucosamine = N-acetyl-beta-D-glucosaminyl-(1->4)-[hyaluronan](n) + UDP + H(+) [RHEA:20465]
  N-acetyl-beta-D-glucosaminyl-(1->4)-[hyaluronan](n) + UDP-alpha-D-glucuronate = [hyaluronan](n+1) + UDP + H(+) [RHEA:12528]
